# Coenzyme metabolism > lipoic acid biosynthesis > lipoate synthase

Organism: Panicum hallii
Source: MapMan bin assignment (PLAZA 5.0)

Genes assigned to this bin (1):
- Pahal.7G174400

Identifier: 7.15.1
Parent bin: Coenzyme metabolism > lipoic acid biosynthesis
